Pathway: Lipopolysaccharide biosynthesis - Pseudomonas taiwanensis
KEGG pathway ptai00540
Organism: Pseudomonas taiwanensis (Prokaryotes > Bacteria > other Gammaproteobacteria > Pseudomonas)
Genes are placed on KEGG's reference pathway by orthology. The organism may not use every step.
Class: Metabolism > Glycan biosynthesis and metabolism

Lipopolysaccharide (LPS) is the major component of the outer membrane of Gram-negative bacteria consisting of three domains: a hydrophobic anchor called lipid A, a non-repeating core oligosaccharide (OS) and a repetitive glycan polymer called O-antigen or O-polysaccharide (O-PS). The enzymes for the biosynthesis of lipid A are well conserved among Gram-negative bacterial species. The core OS connecting lipid A with O-antigen is divided into inner and outer parts. Five core types, K-12 and R1-R4, are identified in Escherichia coli, with the common inner part composed of Kdo (ketodeoxyoctulosonic acid) and Hep (heptose) residues and the outer part made of various sugar residues. O-antigen is the most variable part used for serotyping of pathogenic Escherichia coli, where about 170 types are known. All three domains are involved in toxicity, pathogenicity, antimicrobial resistance and other activities.

KDO2-lipid A biosynthesis, Raetz pathway, LpxL-LpxM type (module M00060, partly present):
(1) UDP-N-acetyl-alpha-D-glucosamine => UDP-3-O-(3-hydroxytetradecanoyl)-N-acetylglucosamine. (3R)-3-Hydroxytetradecanoyl-[acyl-carrier protein] + UDP-N-acetyl-alpha-D-glucosamine <=> Acyl-carrier protein + UDP-3-O-(3-hydroxytetradecanoyl)-N-acetylglucosamine (R04567, EC 2.3.1.129). Catalysed by UDP-N-acetylglucosamine acyltransferase: lpxA (ICN73_12245).
(2) UDP-3-O-(3-hydroxytetradecanoyl)-N-acetylglucosamine => UDP-3-O-(3-hydroxytetradecanoyl)-D-glucosamine. UDP-3-O-(3-hydroxytetradecanoyl)-N-acetylglucosamine + H2O <=> UDP-3-O-(3-hydroxytetradecanoyl)-D-glucosamine + Acetate (R04587, EC 3.5.1.108). Catalysed by UDP-3-O-[3-hydroxymyristoyl] N-acetylglucosamine deacetylase: ICN73_11225.
(3) UDP-3-O-(3-hydroxytetradecanoyl)-D-glucosamine => UDP-2,3-bis(3-hydroxytetradecanoyl)glucosamine. UDP-3-O-(3-hydroxytetradecanoyl)-D-glucosamine + (3R)-3-Hydroxytetradecanoyl-[acyl-carrier protein] <=> UDP-2,3-bis(3-hydroxytetradecanoyl)glucosamine + Acyl-carrier protein (R04550, EC 2.3.1.191). Catalysed by UDP-3-O-[3-hydroxymyristoyl] glucosamine N-acyltransferase: lpxD (ICN73_12235).
(4) UDP-2,3-bis(3-hydroxytetradecanoyl)glucosamine => Lipid X. UDP-2,3-bis(3-hydroxytetradecanoyl)glucosamine + H2O <=> UMP + Lipid X (R04549, EC 3.6.1.54). Catalysed by UDP-2,3-diacylglucosamine hydrolase: ICN73_20985.
(5) UDP-2,3-bis(3-hydroxytetradecanoyl)glucosamine + Lipid X => Lipid A disaccharide. UDP-2,3-bis(3-hydroxytetradecanoyl)glucosamine + Lipid X <=> UDP + Lipid A disaccharide (R04606, EC 2.4.1.182). Catalysed by lipid-A-disaccharide synthase: lpxB (ICN73_12250).
(6) Lipid A disaccharide => 2,3,2'3'-Tetrakis(3-hydroxytetradecanoyl)-D-glucosaminyl-1,6-beta-D-glucosamine 1,4'-bisphosphate. ATP + Lipid A disaccharide <=> ADP + 2,3,2'3'-Tetrakis(3-hydroxytetradecanoyl)-D-glucosaminyl-1,6-beta-D-glucosamine 1,4'-bisphosphate (R04657, EC 2.7.1.130). Catalysed by tetraacyldisaccharide 4'-kinase: ICN73_13775.
(7) 2,3,2'3'-Tetrakis(3-hydroxytetradecanoyl)-D-glucosaminyl-1,6-beta-D-glucosamine 1,4'-bisphosphate => 3-Deoxy-D-manno-octulosonyl-lipid IV(A). 2,3,2'3'-Tetrakis(3-hydroxytetradecanoyl)-D-glucosaminyl-1,6-beta-D-glucosamine 1,4'-bisphosphate + CMP-3-deoxy-D-manno-octulosonate <=> 3-Deoxy-D-manno-octulosonyl-lipid IV(A) + CMP (R04658, EC 2.4.99.12). Catalysed by 3-deoxy-D-manno-octulosonic-acid transferase: waaA (ICN73_09095).
(8) 3-Deoxy-D-manno-octulosonyl-lipid IV(A) => KDO2-lipid IVA. 3-Deoxy-D-manno-octulosonyl-lipid IV(A) + CMP-3-deoxy-D-manno-octulosonate <=> KDO2-lipid IVA + CMP (R05074, EC 2.4.99.13). Catalysed by 3-deoxy-D-manno-octulosonic-acid transferase: waaA.
(9) KDO2-lipid IVA => Lauroyl-KDO2-lipid IV(A). Dodecanoyl-[acyl-carrier protein] + KDO2-lipid IVA <=> Lauroyl-KDO2-lipid IV(A) + Acyl-carrier protein (R05146, EC 2.3.1.241). Catalysed by Kdo2-lipid IVA lauroyltransferase/acyltransferase: ICN73_06320, ICN73_12905.
(10) Lauroyl-KDO2-lipid IV(A) => KDO2-lipid A. Reaction R05075. No gene is listed for this step.

Further reactions:
- 1-Dephospho-KDO2-lipid A => 1-PEtN-KDO2-lipid A. Phosphatidylethanolamine + 1-Dephospho-KDO2-lipid A <=> Diacylglycerol + 1-PEtN-KDO2-lipid A (R12202, EC 2.7.8.43). Catalysed by lipid A ethanolaminephosphotransferase: ICN73_00035.
- Lipid IVB => Deacyl-lipid IVB. Lipid IVB + H2O <=> Deacyl-lipid IVB + (R)-3-Hydroxymyristic acid (R12198, EC 3.1.1.-). Catalysed by lipid A 3-O-deacylase: ICN73_19860, ICN73_02745.
- 2,3,2'3'-Tetrakis(3-hydroxytetradecanoyl)-D-glucosaminyl-1,6-beta-D-glucosamine 1,4'-bisphosphate => Deacyl-lipid IVA. 2,3,2'3'-Tetrakis(3-hydroxytetradecanoyl)-D-glucosaminyl-1,6-beta-D-glucosamine 1,4'-bisphosphate + H2O <=> Deacyl-lipid IVA + (R)-3-Hydroxymyristic acid (R12199, EC 3.1.1.-). Catalysed by lipid A 3-O-deacylase: ICN73_19860, ICN73_02745.
- KDO2-lipid A => KDO2-lipid A 1-(2-aminoethyl diphosphate). Phosphatidylethanolamine + KDO2-lipid A <=> Diacylglycerol + KDO2-lipid A 1-(2-aminoethyl diphosphate) (R11555, EC 2.7.8.43). Catalysed by lipid A ethanolaminephosphotransferase: ICN73_00035.
- KDO2-lipid A 1-(2-aminoethyl diphosphate) => KDO2-lipid A 1,4'-bis(2-aminoethyl diphosphate). Phosphatidylethanolamine + KDO2-lipid A 1-(2-aminoethyl diphosphate) <=> Diacylglycerol + KDO2-lipid A 1,4'-bis(2-aminoethyl diphosphate) (R11557, EC 2.7.8.43). Catalysed by lipid A ethanolaminephosphotransferase: ICN73_00035.
- KDO2-lipid A => (S)-2-Hydroxymyristate-modified lipid A. KDO2-lipid A + 2-Oxoglutarate + Oxygen <=> (S)-2-Hydroxymyristate-modified lipid A + Succinate + CO2 (R12210, EC 1.14.11.-). Catalysed by beta-hydroxylase: ICN73_26045, lpxO (ICN73_16190).
- D-Arabinose 5-phosphate => 3-Deoxy-D-manno-octulosonate 8-phosphate. 3-Deoxy-D-manno-octulosonate 8-phosphate + Orthophosphate <=> Phosphoenolpyruvate + D-Arabinose 5-phosphate + H2O (R03254, EC 2.5.1.55). Catalysed by 2-dehydro-3-deoxyphosphooctonate aldolase (KDO 8-P synthase): kdsA (ICN73_12280), kdsA (ICN73_13285).
- 3-Deoxy-D-manno-octulosonate 8-phosphate => 3-Deoxy-D-manno-octulosonate. 3-Deoxy-D-manno-octulosonate 8-phosphate + H2O <=> 3-Deoxy-D-manno-octulosonate + Orthophosphate (R03350, EC 3.1.3.45). Catalysed by 3-deoxy-D-manno-octulosonate 8-phosphate phosphatase (KDO 8-P phosphatase): ICN73_01610.
- 3-Deoxy-D-manno-octulosonate => CMP-3-deoxy-D-manno-octulosonate. CTP + 3-Deoxy-D-manno-octulosonate <=> Diphosphate + CMP-3-deoxy-D-manno-octulosonate (R03351, EC 2.7.7.38). Catalysed by 3-deoxy-manno-octulosonate cytidylyltransferase (CMP-KDO synthetase): kdsB (ICN73_13785).
- Sedoheptulose 7-phosphate <=> D-glycero-beta-D-manno-Heptose 7-phosphate (R05645, EC 5.3.1.28). Catalysed by D-sedoheptulose 7-phosphate isomerase: ICN73_11125.
- D-glycero-beta-D-manno-Heptose 7-phosphate => D-glycero-beta-D-manno-Heptose 1,7-bisphosphate. ATP + D-glycero-beta-D-manno-Heptose 7-phosphate <=> ADP + D-glycero-beta-D-manno-Heptose 1,7-bisphosphate (R05646, EC 2.7.1.167). Catalysed by D-beta-D-heptose 7-phosphate kinase / D-beta-D-heptose 1-phosphate adenosyltransferase: hldE (ICN73_09065).
- D-glycero-beta-D-manno-Heptose 1,7-bisphosphate => D-glycero-beta-D-manno-Heptose 1-phosphate. D-glycero-beta-D-manno-Heptose 1,7-bisphosphate + H2O <=> D-glycero-beta-D-manno-Heptose 1-phosphate + Orthophosphate (R05647, EC 3.1.3.82). Catalysed by D-glycero-D-manno-heptose 1,7-bisphosphate phosphatase: gmhB (ICN73_06340).
- D-glycero-beta-D-manno-Heptose 1-phosphate => ADP-D-glycero-beta-D-manno-heptose. ATP + D-glycero-beta-D-manno-Heptose 1-phosphate <=> Diphosphate + ADP-D-glycero-beta-D-manno-heptose (R05644, EC 2.7.7.70). Catalysed by D-beta-D-heptose 7-phosphate kinase / D-beta-D-heptose 1-phosphate adenosyltransferase: hldE.
- Sedoheptulose 7-phosphate <=> D-glycero-alpha-D-manno-Heptose 7-phosphate (R09769, EC 5.3.1.28). Catalysed by D-sedoheptulose 7-phosphate isomerase: ICN73_11125.
- D-glycero-alpha-D-manno-Heptose 1,7-bisphosphate => D-glycero-alpha-D-manno-Heptose 1-phosphate. D-glycero-alpha-D-manno-Heptose 1,7-bisphosphate + H2O <=> D-glycero-alpha-D-manno-Heptose 1-phosphate + Orthophosphate (R09771, EC 3.1.3.83). Catalysed by D-glycero-D-manno-heptose 1,7-bisphosphate phosphatase: gmhB.
- Octadecanoyl-[acyl-carrier protein] + H. pylori KDO2-lipid IVA <=> Stearoyl-KDO2-lipid IVA + Acyl-carrier protein (R12193, EC 2.3.1.-). Catalysed by Kdo2-lipid IVA lauroyltransferase/acyltransferase: ICN73_06320, ICN73_12905.
- D-Arabinose 5-phosphate <=> D-Ribulose 5-phosphate (R01530, EC 5.3.1.13). Catalysed by arabinose-5-phosphate isomerase: ICN73_01605, ICN73_13280.
- 3-Deoxy-D-manno-octulosonyl-lipid IV(A) + CMP-3-deoxy-D-manno-octulosonate <=> Di[3-deoxy-D-manno-octulosonyl]-lipid IV(A) + CMP (R06285, EC 2.4.99.13). Catalysed by 3-deoxy-D-manno-octulosonic-acid transferase: waaA.

Other genes on the map:
- waaC (ICN73_04805): lipopolysaccharide heptosyltransferase I [K02841; EC 2.4.99.23]
- waaF (ICN73_04810): lipopolysaccharide heptosyltransferase II [K02843; EC 2.4.99.24]
- rfaP (ICN73_04795): lipopolysaccharide core heptose(I) kinase RfaP [K02848; EC 2.7.1.235]
- ICN73_17525: phosphoethanolamine transferase CptA [K19353; EC 2.7.8.-]
- ICN73_04800: glycosyltransferase family 4 protein [K02844; EC 2.4.1.-]
